Lysine biosynthesis in Casimicrobium huifangae SJ-1

Genome GCF_009746125.1 (Betaproteobacteria); 12 of 12 orthologous groups present.

- MetL1, Aspartate kinase (COG0527; EC 2.7.2.4): FKL89_RS09015 (WP_156862440.1, 418 aa)
- Asd, Aspartate-semialdehyde dehydrogenase (COG0136; EC 1.2.1.11): FKL89_RS06375 (WP_156861967.1, 389 aa)
- DapA, 4-hydroxy-tetrahydrodipicolinate synthase (COG0329; EC 4.3.3.7): FKL89_RS04255 (WP_156864540.1, 311 aa), FKL89_RS08545 (WP_156862356.1, 305 aa), FKL89_RS09505 (WP_156862528.1, 304 aa), FKL89_RS11585 (WP_156862898.1, 308 aa)
- DapB, 4-hydroxy-tetrahydrodipicolinate reductase (COG0289; EC 1.17.1.8): FKL89_RS03535 (WP_156861381.1, 267 aa)
- DapD, Tetrahydrodipicolinate N-succinyltransferase (COG2171; EC 2.3.1.117): FKL89_RS11280 (WP_156862846.1, 274 aa)
- AbgB, N-acetyldiaminopimelate deacetylase (COG1473; EC 3.5.1.47): FKL89_RS11195 (WP_156862831.1, 392 aa), FKL89_RS11205 (WP_156862833.1, 395 aa), FKL89_RS14575 (WP_156863495.1, 391 aa)
- DapF, Diaminopimelate epimerase (COG0253; EC 5.1.1.7): FKL89_RS01420 (WP_156860943.1, 282 aa)
- LysA, Diaminopimelate decarboxylase (COG0019; EC 4.1.1.20): FKL89_RS17570 (WP_156864029.1, 417 aa)
- ARO8, 2-aminoadipate aminotransferase (COG1167; EC 2.6.1.39): FKL89_RS00930 (WP_033990845.1, 504 aa), FKL89_RS17420 (WP_156864002.1, 497 aa), FKL89_RS17985 (WP_156864100.1, 391 aa)
- LysX, LysW-2-aminoadipate ligase (COG0189; EC 6.3.2.43): FKL89_RS03805 (WP_156861478.1, 314 aa)
- Lys2b, 2-aminoadipate reductase (COG3320; EC 1.2.1.31): FKL89_RS15610 (WP_156863676.1, 667 aa)
- Saccharopine reductase, EC 1.5.1.10 (COG1748): FKL89_RS01280 (WP_156860917.1, 366 aa)
